Pentose phosphate pathway in Grallaria varia

Class: Carbohydrate degradation. Proteins placed by automatic annotation (unreviewed entries).

Sub-pathway: D-ribose 5-phosphate from D-ribulose 5-phosphate (non-oxidative stage)
Step 1 of 1: ribose-5-phosphate isomerase (EC 5.3.1.6). Genes: Rpia (GRAVAR_R08276, A0A7K8ZL94)
  aldehydo-D-ribose 5-phosphate = D-ribulose 5-phosphate [RHEA:14657]

Sub-pathway: D-glyceraldehyde 3-phosphate and beta-D-fructose 6-phosphate from D-ribose 5-phosphate and D-xylulose 5-phosphate (non-oxidative stage)
Step 2 of 3: transaldolase (EC 2.2.1.2). Genes: Taldo1 (GRAVAR_R02007, A0A7K8ZY85)
  D-sedoheptulose 7-phosphate + D-glyceraldehyde 3-phosphate = D-erythrose 4-phosphate + beta-D-fructose 6-phosphate [RHEA:17053]

Sub-pathway: D-ribulose 5-phosphate from D-glucose 6-phosphate (oxidative stage)
Step 2 of 3: 6-phosphogluconolactonase (EC 3.1.1.31). Genes: Pgls (GRAVAR_R03572, A0A7K8ZXB4)
  6-phospho-D-glucono-1,5-lactone + H2O = 6-phospho-D-gluconate + H(+) [RHEA:12556]
Step 3 of 3: phosphogluconate dehydrogenase (NADP(+)-dependent, decarboxylating) (EC 1.1.1.44). Genes: Pgd (GRAVAR_R04726, A0A7K8ZWT4)
  6-phospho-D-gluconate + NADP(+) = D-ribulose 5-phosphate + CO2 + NADPH [RHEA:10116]

Not placed at a step:
Other members. Genes: H6pd (GRAVAR_R04721, A0A7K8ZZ19)
